L-arginine biosynthesis in Nostoc sphaeroides CCNUC1

Class: Amino-acid biosynthesis. Proteins placed by automatic annotation (unreviewed entries).

Sub-pathway: N(2)-acetyl-L-ornithine from L-glutamate
Step 1 of 4: amino-acid N-acetyltransferase (EC 2.3.1.1); glutamate N-acetyltransferase (EC 2.3.1.35). Genes: argJ (GXM_06827, A0A5P8W970), argJ (GXM_07433, A0A5P8WDF2)
  L-glutamate + acetyl-CoA = N-acetyl-L-glutamate + CoA + H(+) [RHEA:24292]
  N(2)-acetyl-L-ornithine + L-glutamate = N-acetyl-L-glutamate + L-ornithine [RHEA:15349]
Step 2 of 4: acetylglutamate kinase (EC 2.7.2.8). Genes: argB (GXM_01515, A0A5P8VUF7)
  N-acetyl-L-glutamate + ATP = N-acetyl-L-glutamyl 5-phosphate + ADP [RHEA:14629]
Step 3 of 4: N-acetyl-gamma-glutamyl-phosphate reductase (EC 1.2.1.38). Genes: argC (GXM_05111, A0A5P8W6I8), argC (GXM_06093, A0A5P8W9G2)
  N-acetyl-L-glutamate 5-semialdehyde + phosphate + NADP(+) = N-acetyl-L-glutamyl 5-phosphate + NADPH + H(+) [RHEA:21588]
Step 4 of 4: acetylornithine transaminase (EC 2.6.1.11). Genes: argD (GXM_00446, A0A5P8VRA1)
  N(2)-acetyl-L-ornithine + 2-oxoglutarate = N-acetyl-L-glutamate 5-semialdehyde + L-glutamate [RHEA:18049]

Sub-pathway: carbamoyl phosphate from bicarbonate
Step 1 of 1: carbamoyl-phosphate synthase (glutamine-hydrolyzing) (EC 6.3.5.5). Genes: carA (GXM_01628, A0A5P8VUU2)
  hydrogencarbonate + L-glutamine + 2 ATP + H2O = carbamoyl phosphate + L-glutamate + 2 ADP + phosphate + 2 H(+) [RHEA:18633]
  L-glutamine + H2O = L-glutamate + NH4(+) [RHEA:15889]
Step 1 of 1: carbamoyl-phosphate synthase (glutamine-hydrolyzing) (EC 6.3.5.5); carbamoyl-phosphate synthase (ammonia) (EC 6.3.4.16). Genes: carB (GXM_03856, A0A5P8W0Y2)
  hydrogencarbonate + L-glutamine + 2 ATP + H2O = carbamoyl phosphate + L-glutamate + 2 ADP + phosphate + 2 H(+) [RHEA:18633]
  hydrogencarbonate + NH4(+) + 2 ATP = carbamoyl phosphate + 2 ADP + phosphate + 2 H(+) [RHEA:18029]

Sub-pathway: L-arginine from L-ornithine and carbamoyl phosphate
Step 2 of 3: argininosuccinate synthase (EC 6.3.4.5). Genes: argG (GXM_04286, A0A5P8W255)
  L-citrulline + L-aspartate + ATP = 2-(N(omega)-L-arginino)succinate + AMP + diphosphate + H(+) [RHEA:10932]
Step 3 of 3: argininosuccinate lyase (EC 4.3.2.1). Genes: argH (GXM_03813, A0A5P8W0Y6)
  2-(N(omega)-L-arginino)succinate = fumarate + L-arginine [RHEA:24020]
